Galactose metabolism in Xenorhabdus vietnamensis

Class: Carbohydrate metabolism. Proteins placed by automatic annotation (unreviewed entries).

Member: UDP-glucose 4-epimerase (EC 5.1.3.2). Genes: Xvie_01343 (A0A1Y2SEH1)
  UDP-alpha-D-glucose = UDP-alpha-D-galactose [RHEA:22168]
